# Refsum disease pathway

Organism: Sus scrofa
Source: Rat Genome Database Pathway Ontology annotations
Evidence codes: ISO sequence orthology

An autosomal recessive disorder due to alterations in peroxisomal metabolic pathways manifesting in hearing loss and impaired vision.

Genes annotated directly: ISO from SMPDB (6):
ABCD1, ABCD2, ALDH3A2, HACL1, PHYH, SLC27A2

Identifier: PW:0001705
Synonyms: Heredopathia atactica polyneuritiformis pathway; HMSN type IV pathway; HSMN IV pathway; Refsum's disease pathway
Parent terms: is a inborn error of brain metabolic pathway
